Multi-process regulation > Programmed Cell Death (PCD) system > vacuole-mediated cell death
Beta vulgaris, MapMan bin assignment (PLAZA 5.0)

Identifier: 27.2.4
Parent bin: Multi-process regulation > Programmed Cell Death (PCD) system
Child terms with annotated genes: Multi-process regulation > Programmed Cell Death (PCD) system > vacuole-mediated cell death > cysteine proteinase (VPE) (7); Multi-process regulation > Programmed Cell Death (PCD) system > vacuole-mediated cell death > metacaspase-like regulator (MCP1) (3); Multi-process regulation > Programmed Cell Death (PCD) system > vacuole-mediated cell death > metacaspase-like regulator (MCP2) (3); Multi-process regulation > Programmed Cell Death (PCD) system > vacuole-mediated cell death > cysteine protease (XCP) (1)

Multi-process regulation > Programmed Cell Death (PCD) system > vacuole-mediated cell death > cysteine proteinase (VPE) (7):
EL10Ac2g03930, EL10Ac2g03931, EL10Ac2g03932, EL10Ac2g03942, EL10Ac2g03943, EL10Ac5g12191, EL10Ac5g13002

Multi-process regulation > Programmed Cell Death (PCD) system > vacuole-mediated cell death > metacaspase-like regulator (MCP1) (3):
EL10Ac1g00729, EL10Ac5g12573, EL10Ac9g21490

Multi-process regulation > Programmed Cell Death (PCD) system > vacuole-mediated cell death > metacaspase-like regulator (MCP2) (3):
EL10Ac3g07371, EL10Ac3g07374, EL10Ac8g19097

Multi-process regulation > Programmed Cell Death (PCD) system > vacuole-mediated cell death > cysteine protease (XCP) (1):
EL10Ac9g21549
